Pathway: Folate transport and metabolism - Oxalobacter formigenes
KEGG pathway ofo04981
Organism: Oxalobacter formigenes (Prokaryotes > Bacteria > Betaproteobacteria > Oxalobacter)
The steps and any description are KEGG's general ones. This genome's genes are matched to them by orthology.
Class: Organismal Systems > Digestive system

## Genes
  BRW83_0169: 5-formyltetrahydrofolate cyclo-ligase [K01934; EC 6.3.3.2]
  glyA (BRW83_0334): Serine hydroxymethyltransferase [K00600; EC 2.1.2.1]
  thyA (BRW83_1705): Thymidylate synthase [K00560; EC 2.1.1.45]
  metH (BRW83_0305): Methionine synthase [K00548; EC 2.1.1.13]
